hydroxymethylpyrimidine salvage

Organism: Cicer arietinum ICC4958
Source: Carietinum_icc4958Cyc enzyme list, placed on PMN pathways by enzyme name (computationally predicted pathway/genome database)

Identifier: PWY-6910
Synonyms: HMP salvage
Pathway class: Thiamine Diphosphate Salvage
Linked pathways: 4-amino-2-methyl-5-(diphosphooxymethyl)pyrimidine -> hydroxymethylpyrimidine salvage -> 4-amino-2-methyl-5-diphosphomethylpyrimidine biosynthesis
Evidence in the reference record: experimental

Summary (from the reference record of this pathway):
General Background Thiamin diphosphate, also known as vitamin B1, is known to play a fundamental role in energy metabolism. It is an essential cofactor for a variety of enzymes such as transketolase, pyruvate dehydrogenase, pyruvate decarboxylase, and α-ketoglutarate dehydrogenase [PMID 15326535]. Its discovery followed from the original early research on the anti-beriberi factor found in rice bran. Beriberi, a neurological disease, was particularly prevalent in Asia, where the refining of rice resulted in the removal of the thiamin-containing husk. Thiamin is synthesized de novo by microorganisms, plants and some lower eukaryotes (e.g. Plasmodium), but not by higher eukaryotes, which must obtain it through their diet. About This Pathway Since the de novo biosynthesis of thiamin diphosphate is a very complex process, many organisms possess various salvage pathways thart enable them to rescue thiamin fragments obtained from the environment. This pathway describes the salvage of hydroxymethylpyrimidine (HMP), a degradation product of thiamin that can be generated by thiaminase enzymes. The salvaged HMP is phosphorylated to form 4-amino-2-methyl-5-diphosphomethylpyrimidine, which is incorporated into the de novo thiamin biosynthetic pathway [PMID 18054064]. In most cases the salvage reaction is catalyzed by the biosynthetic enzyme that catalyzes the following reaction, which is part of the de novo pathway.

Reactions in order:
1. ATP + 4-amino-2-methyl-5-pyrimidinemethanol => H+ + ADP + 4-amino-2-methyl-5-(phosphooxymethyl)pyrimidine (EC 2.7.1.49; OHMETPYRKIN-RXN)
   enzyme: hydroxymethylpyrimidine kinase, encoded by Ca_23525, Ca_02797
2. 4-amino-2-methyl-5-(phosphooxymethyl)pyrimidine + ATP => 4-amino-2-methyl-5-(diphosphooxymethyl)pyrimidine + ADP (EC 2.7.4.7; PYRIMSYN3-RXN)
   enzyme: phosphomethylpyrimidine kinase, encoded by Ca_23525, Ca_02797

Genes (2): Ca_23525, Ca_02797
